Organism: Sorghum bicolor
Source: PlantRegMap (part 2 of 2)
Method: promoter motif matches that lie in conserved elements or pass the FunTFBS conservation filter

Targets with a motif in a conserved element, continued:
Sobic.001G094000, Sobic.001G092000, Sobic.003G353600, Sobic.007G145400, Sobic.004G093400, Sobic.001G205600, Sobic.002G047600, Sobic.001G433000, Sobic.001G236300, Sobic.007G028900, Sobic.006G203700, Sobic.009G001200, Sobic.001G117300, Sobic.007G053300, Sobic.008G100000, Sobic.003G334700, Sobic.001G285200, Sobic.001G203100, Sobic.001G461500, Sobic.003G346500, Sobic.004G034700, Sobic.003G056600, Sobic.009G211100, Sobic.004G259101, Sobic.002G144900,
Sobic.003G356100, Sobic.003G363800, Sobic.010G201100, Sobic.003G035100, Sobic.001G017000, Sobic.009G093900, Sobic.006G274866, Sobic.006G231266, Sobic.008G032300, Sobic.010G273800, Sobic.001G458600, Sobic.003G400200, Sobic.001G375000, Sobic.003G143700, Sobic.001G463650, Sobic.002G279600, Sobic.009G230800, Sobic.007G104100, Sobic.001G447400, Sobic.010G093100, Sobic.008G048501, Sobic.002G420300, Sobic.009G127800, Sobic.001G034700, Sobic.007G060000,
Sobic.002G343300, Sobic.003G230400, Sobic.001G495200, Sobic.001G403900, Sobic.001G170301, Sobic.008G140400, Sobic.001G204900, Sobic.001G492200, Sobic.003G049100, Sobic.006G190900, Sobic.003G411800, Sobic.006G140900, Sobic.001G445100, Sobic.001G117900, Sobic.005G020900, Sobic.010G180400, Sobic.003G149200, Sobic.008G092600, Sobic.009G129500, Sobic.010G227300, Sobic.001G205200, Sobic.006G258000, Sobic.006G008600, Sobic.009G164900, Sobic.001G515600,
Sobic.001G129000, Sobic.003G130900, Sobic.002G362900, Sobic.003G307200, Sobic.004G268900, Sobic.004G047200, Sobic.009G255500, Sobic.004G250600, Sobic.002G398400, Sobic.002G394400, Sobic.006G086800, Sobic.003G055300, Sobic.001G527600, Sobic.006G149400, Sobic.002G362700, Sobic.008G061100, Sobic.003G410000, Sobic.001G078700, Sobic.007G031000, Sobic.004G214300, Sobic.001G531200, Sobic.004G078700, Sobic.002G311000, Sobic.004G307700, Sobic.003G145300,
Sobic.009G181900, Sobic.009G126700, Sobic.006G098100, Sobic.003G115332, Sobic.006G257300, Sobic.004G352600, Sobic.003G395700, Sobic.001G076400, Sobic.001G097500, Sobic.010G258000, Sobic.007G013400, Sobic.005G122300, Sobic.002G332100, Sobic.004G163400, Sobic.005G044300, Sobic.009G130500, Sobic.005G025001, Sobic.008G050900, Sobic.003G037200, Sobic.009G033600, Sobic.005G040800, Sobic.003G392100, Sobic.003G115900, Sobic.002G365700, Sobic.003G012100,
Sobic.004G042700, Sobic.006G222600, Sobic.001G474001, Sobic.002G079700, Sobic.002G192900, Sobic.007G069101, Sobic.001G497600, Sobic.001G098301, Sobic.001G520800, Sobic.005G079800, Sobic.004G093000, Sobic.009G159800, Sobic.002G194400, Sobic.001G106900, Sobic.006G217950, Sobic.003G390300, Sobic.003G034700, Sobic.003G028300, Sobic.009G015700, Sobic.004G039100, Sobic.010G269600, Sobic.006G245900, Sobic.009G013700, Sobic.001G462700, Sobic.001G373500,
Sobic.001G196200, Sobic.007G150100, Sobic.001G372800, Sobic.002G342500, Sobic.001G327800, Sobic.008G156400, Sobic.004G143700, Sobic.010G173400, Sobic.006G209850, Sobic.007G157900, Sobic.009G135600, Sobic.010G181701, Sobic.009G049300, Sobic.003G273400, Sobic.009G042000, Sobic.005G129600, Sobic.004G191600, Sobic.003G344600, Sobic.007G180900, Sobic.006G100800, Sobic.009G228500, Sobic.009G174833, Sobic.001G457200, Sobic.009G172400, Sobic.006G150500,
Sobic.006G224600, Sobic.009G147700, Sobic.008G139700, Sobic.006G037300, Sobic.001G130200, Sobic.001G178300, Sobic.003G114600, Sobic.010G050400, Sobic.002G119700, Sobic.006G169700, Sobic.001G216300, Sobic.002G378900, Sobic.006G196500, Sobic.005G016300, Sobic.008G022600, Sobic.005G035300, Sobic.009G234500, Sobic.009G170700, Sobic.006G110300, Sobic.005G018400, Sobic.003G367300, Sobic.003G349100, Sobic.005G229900, Sobic.002G426400, Sobic.002G358600,
Sobic.004G327900, Sobic.007G056300, Sobic.004G168366, Sobic.004G288000, Sobic.007G152701, Sobic.006G053000, Sobic.003G308200, Sobic.002G353500, Sobic.007G197100, Sobic.009G026800, Sobic.003G229300, Sobic.003G320100, Sobic.007G219300, Sobic.006G161300, Sobic.001G131200, Sobic.006G127750, Sobic.001G070000, Sobic.008G147900, Sobic.002G399200, Sobic.002G165080, Sobic.007G195800, Sobic.001G105400, Sobic.003G296250, Sobic.008G117800, Sobic.002G401100,
Sobic.003G004900, Sobic.004G197800, Sobic.003G256000, Sobic.002G408600, Sobic.001G017700, Sobic.006G176700, Sobic.001G435201, Sobic.006G166100, Sobic.008G110400, Sobic.001G526800, Sobic.K000200, Sobic.004G042100, Sobic.006G084201, Sobic.006G129300, Sobic.010G095300, Sobic.001G048100, Sobic.009G166700, Sobic.003G107100, Sobic.006G106400, Sobic.009G159600, Sobic.004G169401, Sobic.005G107300, Sobic.002G050500, Sobic.001G344000, Sobic.003G413900,
Sobic.001G375300, Sobic.010G145650, Sobic.001G283200, Sobic.006G159350, Sobic.006G107600, Sobic.004G200100, Sobic.006G221101, Sobic.004G200866, Sobic.003G234000, Sobic.007G087600, Sobic.001G037000, Sobic.004G291700, Sobic.001G105100, Sobic.003G382700, Sobic.007G225700, Sobic.006G245000, Sobic.004G103000, Sobic.002G340100, Sobic.008G136700, Sobic.003G045700, Sobic.001G178400, Sobic.005G024300, Sobic.002G424100, Sobic.001G286400, Sobic.006G233300,
Sobic.001G068400, Sobic.004G193350, Sobic.009G183800, Sobic.003G058700, Sobic.001G282700, Sobic.003G138100, Sobic.001G079401, Sobic.003G274400, Sobic.003G087200, Sobic.001G417800, Sobic.006G264800, Sobic.006G053900, Sobic.010G099300, Sobic.003G421000, Sobic.008G039600, Sobic.005G138800, Sobic.010G217400, Sobic.002G286700, Sobic.004G346100, Sobic.004G078900, Sobic.004G248400, Sobic.006G126600, Sobic.002G359700, Sobic.003G244100, Sobic.002G152700,
Sobic.007G143700, Sobic.002G074300, Sobic.009G056100, Sobic.003G239700, Sobic.001G039500, Sobic.007G184200, Sobic.006G156600, Sobic.004G269900, Sobic.001G485500, Sobic.004G248000, Sobic.002G402700, Sobic.004G264000, Sobic.004G348300, Sobic.002G408000, Sobic.004G270350, Sobic.001G079000, Sobic.010G103500, Sobic.003G103701, Sobic.006G240700, Sobic.001G428000, Sobic.010G109400, Sobic.004G162400, Sobic.004G297950, Sobic.003G145900, Sobic.005G088800,
Sobic.002G425600, Sobic.001G282100, Sobic.001G286000, Sobic.002G187700, Sobic.009G016500, Sobic.003G388100, Sobic.003G014500, Sobic.007G103600, Sobic.010G060000, Sobic.009G195600, Sobic.003G436700, Sobic.004G270600, Sobic.008G057900, Sobic.004G056000, Sobic.006G135800, Sobic.005G030233, Sobic.003G166500, Sobic.010G167900, Sobic.003G249400, Sobic.003G155100, Sobic.002G099866, Sobic.004G234900, Sobic.009G251100, Sobic.010G250400, Sobic.001G023400,
Sobic.001G523300, Sobic.007G051700, Sobic.004G180200, Sobic.005G019100, Sobic.006G020400, Sobic.008G085600, Sobic.003G440001, Sobic.001G398950, Sobic.009G153600, Sobic.006G199800, Sobic.002G349400, Sobic.009G231700, Sobic.003G028600, Sobic.009G032300, Sobic.001G535800, Sobic.001G028000, Sobic.002G284400, Sobic.007G004200, Sobic.004G175400, Sobic.010G188900, Sobic.002G367850, Sobic.001G367100, Sobic.001G262700, Sobic.009G233900, Sobic.001G161700,
Sobic.003G029400, Sobic.002G280800, Sobic.001G347600, Sobic.006G223500, Sobic.001G061000, Sobic.010G176400, Sobic.003G329800, Sobic.007G065900, Sobic.002G251100, Sobic.003G345400, Sobic.009G202000, Sobic.004G220300, Sobic.004G011201, Sobic.009G126900, Sobic.009G022100, Sobic.001G263000, Sobic.003G198900, Sobic.006G226200, Sobic.006G147900, Sobic.007G195701, Sobic.010G092400, Sobic.006G248500, Sobic.005G145300, Sobic.010G261700, Sobic.008G109200,
Sobic.007G109900, Sobic.001G442500, Sobic.003G096300, Sobic.001G196900, Sobic.009G213900, Sobic.009G226800, Sobic.003G358100, Sobic.001G058800, Sobic.002G124200, Sobic.008G129300, Sobic.002G132400, Sobic.004G229500, Sobic.010G187100, Sobic.004G057100, Sobic.009G187300, Sobic.004G357000, Sobic.007G207200, Sobic.003G097000, Sobic.001G155500, Sobic.001G445300, Sobic.004G346200, Sobic.001G183666, Sobic.006G151500, Sobic.002G267500, Sobic.001G499100,
Sobic.004G024500, Sobic.006G223300, Sobic.002G359300, Sobic.001G030000, Sobic.004G322200, Sobic.004G234200, Sobic.004G210500, Sobic.001G393700, Sobic.003G265400, Sobic.001G163732, Sobic.002G281700, Sobic.001G234000, Sobic.010G080900, Sobic.003G062400, Sobic.010G073000, Sobic.003G253600, Sobic.001G398400, Sobic.004G247200, Sobic.001G230300, Sobic.001G117500, Sobic.003G253500, Sobic.001G351700, Sobic.009G140700, Sobic.004G300900, Sobic.003G381200,
Sobic.010G052400, Sobic.002G331800, Sobic.001G423400, Sobic.001G114200, Sobic.001G505066, Sobic.006G205900, Sobic.003G360100, Sobic.009G237800, Sobic.003G314700, Sobic.006G084400, Sobic.007G034600, Sobic.001G163500, Sobic.003G324700, Sobic.001G329300, Sobic.005G045100, Sobic.001G370300, Sobic.002G270500, Sobic.010G025000, Sobic.001G398450, Sobic.008G054000, Sobic.003G305400, Sobic.001G520700, Sobic.009G062300, Sobic.003G158900, Sobic.003G269800,
Sobic.008G083500, Sobic.004G072000, Sobic.004G334100, Sobic.003G348400, Sobic.001G255932, Sobic.003G356200, Sobic.006G267800, Sobic.004G175300, Sobic.006G062200, Sobic.009G152600, Sobic.001G010000, Sobic.003G151200, Sobic.006G149500, Sobic.002G294600, Sobic.003G024600, Sobic.006G179200, Sobic.003G307900, Sobic.001G476500, Sobic.001G449000, Sobic.007G065300, Sobic.004G065000, Sobic.003G388251, Sobic.001G513100, Sobic.004G100100, Sobic.002G022600,
Sobic.007G033800, Sobic.009G023900, Sobic.001G098900, Sobic.003G050700, Sobic.009G189000, Sobic.006G014500, Sobic.003G196300, Sobic.007G019400, Sobic.009G240700, Sobic.008G058300, Sobic.003G273300, Sobic.004G231501, Sobic.010G193900, Sobic.009G247400, Sobic.001G137100, Sobic.003G160900, Sobic.001G122832, Sobic.004G027900, Sobic.007G224700, Sobic.006G262501, Sobic.002G293000, Sobic.003G137700, Sobic.003G430950, Sobic.001G216600, Sobic.001G541500,
Sobic.001G041400, Sobic.001G298900, Sobic.006G207600, Sobic.007G172300, Sobic.001G196000, Sobic.001G022600, Sobic.009G208800, Sobic.008G047700, Sobic.002G378300, Sobic.009G000700, Sobic.006G114800, Sobic.007G026200, Sobic.003G053900, Sobic.002G395700, Sobic.001G219900, Sobic.009G225900, Sobic.002G249000, Sobic.008G049100, Sobic.006G143300, Sobic.003G374700, Sobic.003G399700, Sobic.003G045450, Sobic.003G326600, Sobic.002G350600, Sobic.003G423800,
Sobic.010G234800, Sobic.007G056400, Sobic.005G100700, Sobic.003G215500, Sobic.001G237600, Sobic.002G039400, Sobic.001G080600, Sobic.007G194300, Sobic.009G213800, Sobic.007G219100, Sobic.009G191400, Sobic.004G009300, Sobic.006G280050, Sobic.004G041900, Sobic.004G349125, Sobic.001G322832, Sobic.004G314900, Sobic.009G066800, Sobic.003G128850, Sobic.006G115200, Sobic.005G036350, Sobic.003G274900, Sobic.001G054700, Sobic.001G019700, Sobic.006G071362,
Sobic.001G503500, Sobic.001G350700, Sobic.010G076400, Sobic.003G312100, Sobic.006G008800, Sobic.001G456400, Sobic.003G440800, Sobic.004G053900, Sobic.009G193400, Sobic.002G399500, Sobic.010G096801, Sobic.001G157500, Sobic.003G316700, Sobic.001G073300, Sobic.004G240800, Sobic.010G168500, Sobic.001G062800, Sobic.001G204300, Sobic.002G383700, Sobic.006G157100, Sobic.002G222900, Sobic.005G165100, Sobic.007G026000, Sobic.001G375800, Sobic.003G241050,
Sobic.001G455000, Sobic.006G148900, Sobic.005G154850, Sobic.006G197100, Sobic.006G045500, Sobic.006G219200, Sobic.002G352301, Sobic.005G104900, Sobic.007G182801, Sobic.006G008300, Sobic.007G184700, Sobic.006G222650, Sobic.002G314200, Sobic.009G245800, Sobic.009G258150, Sobic.001G132200, Sobic.006G196200, Sobic.004G183100, Sobic.001G007400, Sobic.010G228400, Sobic.009G061700, Sobic.003G285800, Sobic.004G143475, Sobic.007G162901, Sobic.001G467200,
Sobic.006G209400, Sobic.009G063700, Sobic.001G118900, Sobic.001G220300, Sobic.006G188700, Sobic.010G047900, Sobic.001G488900, Sobic.003G232500, Sobic.001G523200, Sobic.001G303750, Sobic.008G185900, Sobic.006G072201, Sobic.003G108300, Sobic.001G088800, Sobic.004G283550, Sobic.010G068500, Sobic.001G439800, Sobic.008G061201, Sobic.004G013500, Sobic.007G143900, Sobic.001G263801, Sobic.006G197200, Sobic.006G240500, Sobic.003G074100, Sobic.003G218600,
Sobic.010G196500, Sobic.001G075700, Sobic.001G055900, Sobic.001G434650, Sobic.009G170900, Sobic.006G137500, Sobic.009G151100, Sobic.001G098100, Sobic.003G402500, Sobic.001G145300, Sobic.004G130900, Sobic.003G023300, Sobic.004G151200, Sobic.006G218600, Sobic.009G033200, Sobic.004G030000, Sobic.009G189501, Sobic.001G512100, Sobic.003G144600, Sobic.004G350700, Sobic.006G205400, Sobic.001G086500, Sobic.001G217600, Sobic.010G091400, Sobic.001G430400,
Sobic.005G059500, Sobic.010G053600, Sobic.008G141400, Sobic.003G108401, Sobic.003G318800, Sobic.006G206800, Sobic.007G136100, Sobic.002G182000, Sobic.006G136400, Sobic.009G246500, Sobic.006G265700, Sobic.001G039900, Sobic.001G121600, Sobic.008G021100, Sobic.010G155800, Sobic.005G055600, Sobic.005G072200, Sobic.009G258200, Sobic.003G184200, Sobic.010G238300, Sobic.009G027300, Sobic.009G234000, Sobic.002G308300, Sobic.010G177600, Sobic.003G226700,
Sobic.008G047000, Sobic.004G306100, Sobic.006G094900, Sobic.005G126300, Sobic.003G306400, Sobic.001G113000, Sobic.001G111600, Sobic.004G151300, Sobic.001G041800, Sobic.006G275800, Sobic.009G213300, Sobic.010G068051, Sobic.002G358800, Sobic.002G145200, Sobic.003G370100, Sobic.009G041900, Sobic.004G266500, Sobic.001G198500, Sobic.003G125332, Sobic.004G202600, Sobic.009G069800, Sobic.009G225500, Sobic.006G210266, Sobic.001G017900, Sobic.001G456000,
Sobic.002G380400, Sobic.004G252900, Sobic.001G349600, Sobic.006G210800, Sobic.001G383300, Sobic.006G090450, Sobic.008G043600, Sobic.004G246500, Sobic.001G532700, Sobic.004G152601, Sobic.001G173900, Sobic.001G500900, Sobic.001G505800, Sobic.002G374100, Sobic.007G184600, Sobic.001G135100, Sobic.004G253601, Sobic.008G132400, Sobic.001G362400, Sobic.001G035300, Sobic.008G148500, Sobic.001G104400, Sobic.010G251200, Sobic.001G489900, Sobic.003G028500,
Sobic.001G537900, Sobic.003G407001, Sobic.004G172600, Sobic.003G226600, Sobic.004G150800, Sobic.002G157300, Sobic.008G054500, Sobic.001G455200, Sobic.005G062000, Sobic.006G233600, Sobic.006G182100, Sobic.003G117000, Sobic.001G315500, Sobic.006G081000, Sobic.006G169500, Sobic.007G114600, Sobic.003G251700, Sobic.004G347500, Sobic.001G415800, Sobic.004G351800, Sobic.004G078000, Sobic.001G206100, Sobic.001G436500, Sobic.004G204900, Sobic.003G445800,
Sobic.009G241200, Sobic.003G395500, Sobic.002G320900, Sobic.002G367900, Sobic.007G220900, Sobic.010G164800, Sobic.006G112850, Sobic.010G173000, Sobic.003G354000, Sobic.002G098500, Sobic.009G254900, Sobic.005G067300, Sobic.008G003400, Sobic.002G343500, Sobic.004G263800, Sobic.006G025300, Sobic.003G036000, Sobic.007G056200, Sobic.003G356900, Sobic.004G183200, Sobic.009G246700, Sobic.003G254800, Sobic.006G224800, Sobic.001G157400, Sobic.010G258600,
Sobic.004G040500, Sobic.009G218000, Sobic.010G105200, Sobic.007G005100, Sobic.004G149200, Sobic.003G019100, Sobic.004G096700, Sobic.008G000600, Sobic.007G175500, Sobic.004G204100, Sobic.003G113200, Sobic.002G357600, Sobic.001G088900, Sobic.007G158700, Sobic.006G068900, Sobic.004G207700, Sobic.003G063200, Sobic.001G405100, Sobic.001G322300, Sobic.001G154900, Sobic.006G138500, Sobic.001G201700, Sobic.006G080900, Sobic.003G276000, Sobic.002G396200,
Sobic.010G135100, Sobic.001G524750, Sobic.009G227650, Sobic.001G374700, Sobic.003G376900, Sobic.001G517200, Sobic.010G252100, Sobic.001G368400, Sobic.003G264300, Sobic.004G076100, Sobic.008G010900, Sobic.003G068100, Sobic.003G408500, Sobic.003G236150, Sobic.003G361800, Sobic.002G354900, Sobic.009G167700, Sobic.001G026900, Sobic.009G050700, Sobic.003G184300, Sobic.001G011800, Sobic.002G143200, Sobic.004G282000, Sobic.006G273100, Sobic.006G046700,
Sobic.008G082900, Sobic.001G429700, Sobic.001G180900, Sobic.001G109100, Sobic.010G032300, Sobic.008G043900, Sobic.001G092100, Sobic.009G071500, Sobic.001G393000, Sobic.009G217400, Sobic.008G019466, Sobic.007G013300, Sobic.007G026900, Sobic.001G078100, Sobic.010G145900, Sobic.003G093700, Sobic.010G007400, Sobic.004G190500, Sobic.003G372400, Sobic.002G120800, Sobic.003G127900, Sobic.003G310200, Sobic.003G407200, Sobic.003G115266, Sobic.002G299700,
Sobic.006G153500, Sobic.004G284900, Sobic.006G210300, Sobic.005G027350, Sobic.003G398800, Sobic.003G050800, Sobic.003G132600, Sobic.009G087700, Sobic.010G085800, Sobic.001G373900, Sobic.009G200700, Sobic.001G204501, Sobic.007G137700, Sobic.001G080200, Sobic.002G401400, Sobic.004G156900, Sobic.001G292200, Sobic.008G176300, Sobic.004G018000, Sobic.001G122300, Sobic.005G059400, Sobic.007G190466, Sobic.004G315500, Sobic.008G016900, Sobic.001G289800,
Sobic.002G218300, Sobic.004G147500, Sobic.001G385000, Sobic.006G134200, Sobic.001G284400, Sobic.001G531000, Sobic.010G038400, Sobic.003G241800, Sobic.004G193000, Sobic.009G246200, Sobic.005G110559, Sobic.003G283200, Sobic.004G116600, Sobic.010G275001, Sobic.009G128901, Sobic.005G089200, Sobic.007G181801, Sobic.010G255300, Sobic.005G014700, Sobic.005G111700, Sobic.010G254100, Sobic.007G171950, Sobic.010G061800, Sobic.003G399100, Sobic.010G007800,
Sobic.010G214150, Sobic.002G326500, Sobic.010G023400, Sobic.010G186500, Sobic.004G058100, Sobic.008G174800, Sobic.001G109300, Sobic.001G404700, Sobic.006G274400, Sobic.001G310700, Sobic.004G031100, Sobic.003G241200, Sobic.004G252000, Sobic.008G125700, Sobic.005G039500, Sobic.001G413600, Sobic.001G065500, Sobic.001G409900, Sobic.001G497700, Sobic.009G217900, Sobic.010G089100, Sobic.008G046900, Sobic.002G306201, Sobic.001G329001, Sobic.006G120200,
Sobic.001G199300, Sobic.009G085200, Sobic.006G201000, Sobic.001G294100, Sobic.001G447700, Sobic.006G148300, Sobic.006G190400, Sobic.004G267300, Sobic.006G108400, Sobic.002G238000, Sobic.007G114700, Sobic.010G274000, Sobic.006G192600, Sobic.006G232700, Sobic.001G078900, Sobic.001G111500, Sobic.009G134600, Sobic.003G369200, Sobic.007G013500, Sobic.010G278300, Sobic.006G157400, Sobic.001G044600, Sobic.002G134200, Sobic.003G252600, Sobic.004G286900,
Sobic.001G217200, Sobic.004G334000, Sobic.002G357900, Sobic.009G163400, Sobic.001G139200, Sobic.006G270400, Sobic.004G107300, Sobic.010G059700, Sobic.003G028100, Sobic.001G243300, Sobic.001G309200, Sobic.003G409900, Sobic.003G017700, Sobic.006G156000, Sobic.006G097300, Sobic.001G524100, Sobic.003G320900, Sobic.004G310200, Sobic.001G021100, Sobic.010G000800, Sobic.006G112800, Sobic.003G377400, Sobic.008G056500, Sobic.004G344800, Sobic.006G188800,
Sobic.008G141700, Sobic.010G100800, Sobic.002G420600, Sobic.001G421500, Sobic.001G437300, Sobic.001G121700, Sobic.003G335200, Sobic.006G170100, Sobic.001G122000, Sobic.007G204900, Sobic.001G378200, Sobic.006G211300, Sobic.004G168300, Sobic.001G175800, Sobic.001G216200, Sobic.006G063600, Sobic.010G234600, Sobic.003G027800, Sobic.002G206700, Sobic.001G524400, Sobic.002G343600, Sobic.008G021700, Sobic.003G188900, Sobic.004G283700, Sobic.006G067400,
Sobic.003G328500, Sobic.007G224400, Sobic.006G212900, Sobic.004G283400, Sobic.003G145250, Sobic.002G418900, Sobic.003G402800, Sobic.007G142600, Sobic.004G051300, Sobic.001G026300, Sobic.006G134100, Sobic.002G036200, Sobic.003G237800, Sobic.001G428300, Sobic.001G523866, Sobic.009G159100, Sobic.009G059300, Sobic.003G436500, Sobic.003G015500, Sobic.003G304800, Sobic.001G098000, Sobic.006G139900, Sobic.004G286500, Sobic.002G209800, Sobic.010G207400,
Sobic.008G177200, Sobic.004G117900, Sobic.005G150900, Sobic.006G150600, Sobic.004G222150, Sobic.001G492300, Sobic.006G262100, Sobic.007G218100, Sobic.010G181000, Sobic.010G096100, Sobic.003G119700, Sobic.009G230600, Sobic.003G395200, Sobic.004G115600, Sobic.003G030600, Sobic.001G059200, Sobic.003G352200, Sobic.002G426700, Sobic.002G107000, Sobic.004G259500, Sobic.008G129800, Sobic.007G194600, Sobic.001G074300, Sobic.003G445300, Sobic.008G070600,
Sobic.003G046600, Sobic.001G371100, Sobic.001G507400, Sobic.001G508200, Sobic.006G136800, Sobic.010G196800, Sobic.001G145200, Sobic.001G364800, Sobic.001G129800, Sobic.002G355400, Sobic.003G277400, Sobic.001G018900, Sobic.007G207300, Sobic.010G105300, Sobic.009G135000, Sobic.004G275500, Sobic.010G170000, Sobic.003G374200, Sobic.004G297300, Sobic.006G263300, Sobic.003G403300, Sobic.003G028200, Sobic.001G413200, Sobic.001G220400, Sobic.005G194000,
Sobic.003G437500, Sobic.003G300900, Sobic.001G034300, Sobic.001G528900, Sobic.006G060800, Sobic.008G188900, Sobic.008G008601, Sobic.004G265700, Sobic.001G082000, Sobic.004G350900, Sobic.001G420500, Sobic.006G243500, Sobic.006G109400, Sobic.001G492800, Sobic.003G300300, Sobic.009G215300, Sobic.004G295000, Sobic.006G115600, Sobic.003G346700, Sobic.001G150800, Sobic.009G016633, Sobic.007G184400, Sobic.003G077900, Sobic.003G055000, Sobic.001G183550,
Sobic.003G381300, Sobic.006G182800, Sobic.004G200000, Sobic.008G144401, Sobic.008G008900, Sobic.002G038600, Sobic.001G430000, Sobic.008G055900, Sobic.003G291800, Sobic.008G164525, Sobic.004G194000, Sobic.001G257650, Sobic.010G018400, Sobic.001G362601, Sobic.006G207500, Sobic.006G237400, Sobic.007G126100, Sobic.006G086500, Sobic.004G175500, Sobic.006G258600, Sobic.002G120100, Sobic.001G468500, Sobic.002G395801, Sobic.003G367200, Sobic.007G225600,
Sobic.001G448500, Sobic.004G058200, Sobic.004G133301, Sobic.006G187000, Sobic.010G055700, Sobic.005G188200, Sobic.010G176000, Sobic.005G218600, Sobic.004G224400, Sobic.001G432200, Sobic.006G175800, Sobic.008G011901, Sobic.003G063300, Sobic.006G263600, Sobic.003G022900, Sobic.010G188000, Sobic.002G091500, Sobic.003G312500, Sobic.001G250600, Sobic.006G172400, Sobic.004G054500, Sobic.010G227100, Sobic.003G296600, Sobic.004G353300, Sobic.001G281700,
Sobic.002G319300, Sobic.003G303800, Sobic.003G375000, Sobic.001G422900, Sobic.009G050100, Sobic.001G292800, Sobic.006G194700, Sobic.003G150500, Sobic.004G237400, Sobic.001G049400, Sobic.001G336200, Sobic.010G088950, Sobic.002G395000, Sobic.001G139900, Sobic.006G180700, Sobic.003G428500, Sobic.001G063500, Sobic.003G277900, Sobic.006G242000, Sobic.005G020600, Sobic.004G259000, Sobic.009G104000, Sobic.005G105300, Sobic.003G089000, Sobic.009G113900,
Sobic.001G234300, Sobic.009G238100, Sobic.003G260700, Sobic.002G393000, Sobic.001G164700, Sobic.006G243400, Sobic.007G214700, Sobic.004G315700, Sobic.010G027700, Sobic.002G363600, Sobic.004G275900, Sobic.001G085000, Sobic.001G222900, Sobic.006G095000, Sobic.003G014100, Sobic.003G430900, Sobic.001G399900, Sobic.009G005500, Sobic.002G181200, Sobic.004G268600, Sobic.001G463400, Sobic.003G136000, Sobic.003G408400, Sobic.010G138300, Sobic.006G098300,
Sobic.009G182200, Sobic.009G236150, Sobic.002G234700, Sobic.010G070600, Sobic.001G508400, Sobic.004G256600, Sobic.004G307200, Sobic.003G219200, Sobic.003G018600, Sobic.008G032200, Sobic.001G446000, Sobic.001G023000, Sobic.007G078600, Sobic.001G247400, Sobic.010G163900, Sobic.001G330000, Sobic.001G162500, Sobic.004G019800, Sobic.006G178100, Sobic.010G091750, Sobic.002G150700, Sobic.001G193100, Sobic.003G345600, Sobic.009G031000, Sobic.006G231100,
Sobic.009G189200, Sobic.006G195900, Sobic.006G142500, Sobic.003G282000, Sobic.007G054500, Sobic.003G289400, Sobic.006G157700, Sobic.004G081100, Sobic.003G421201, Sobic.004G157300, Sobic.008G048200, Sobic.001G421700, Sobic.001G517800, Sobic.003G356400, Sobic.009G121100, Sobic.002G399100, Sobic.005G045200, Sobic.003G358300, Sobic.007G144100, Sobic.001G299600, Sobic.010G215100, Sobic.006G197900, Sobic.001G513000, Sobic.009G054400, Sobic.006G226700,
Sobic.009G179600, Sobic.002G017800, Sobic.009G213000, Sobic.006G273800, Sobic.006G155000, Sobic.006G184700, Sobic.001G365600, Sobic.009G038800, Sobic.010G184100, Sobic.001G222400, Sobic.010G268200, Sobic.001G214900, Sobic.006G110700, Sobic.006G158600, Sobic.002G056900, Sobic.001G169900, Sobic.003G275700, Sobic.002G043300, Sobic.001G439500, Sobic.001G544500, Sobic.004G229700, Sobic.006G207900, Sobic.003G014400, Sobic.009G060700, Sobic.003G359300,
Sobic.006G146400, Sobic.006G012200, Sobic.007G148600, Sobic.005G047500, Sobic.001G269900, Sobic.001G332500, Sobic.003G086600, Sobic.006G193700, Sobic.004G193400, Sobic.003G316000, Sobic.006G267500, Sobic.008G043500, Sobic.002G254900, Sobic.008G188800, Sobic.009G124600, Sobic.007G156300, Sobic.003G295900, Sobic.004G163300, Sobic.003G346000, Sobic.007G188400, Sobic.009G199601, Sobic.001G104500, Sobic.004G251300, Sobic.003G271400, Sobic.005G018050,
Sobic.003G432500, Sobic.003G413500, Sobic.002G157800, Sobic.003G223300, Sobic.001G116500, Sobic.001G031400, Sobic.006G106000, Sobic.004G314700, Sobic.006G198200, Sobic.004G283201, Sobic.003G284600, Sobic.003G329400, Sobic.006G214000, Sobic.002G227400, Sobic.007G206200, Sobic.009G152100, Sobic.003G338900, Sobic.006G237700, Sobic.007G151900, Sobic.003G317600, Sobic.007G123900, Sobic.001G161100, Sobic.004G060000, Sobic.005G030500, Sobic.001G359900,
Sobic.001G401600, Sobic.009G190200, Sobic.001G465200, Sobic.004G030600, Sobic.001G286700, Sobic.004G184400, Sobic.002G297700, Sobic.004G156200, Sobic.003G300200, Sobic.006G161400, Sobic.001G395400, Sobic.001G032700, Sobic.006G065400, Sobic.008G087500, Sobic.001G066300, Sobic.001G118300, Sobic.003G239500, Sobic.008G136100, Sobic.008G061000, Sobic.003G141500, Sobic.001G316900, Sobic.001G055600, Sobic.004G196600, Sobic.006G213300, Sobic.008G054600,
Sobic.002G198801, Sobic.009G154700, Sobic.009G152350, Sobic.003G014300, Sobic.001G027600, Sobic.004G186000, Sobic.003G174800, Sobic.002G296000, Sobic.008G019532, Sobic.008G159250, Sobic.006G166000, Sobic.006G169200, Sobic.K024800, Sobic.007G121300, Sobic.002G288000, Sobic.001G409600, Sobic.010G252200, Sobic.001G519000, Sobic.001G056700, Sobic.001G307000, Sobic.010G101200, Sobic.001G033100, Sobic.005G025600, Sobic.006G258900, Sobic.004G025000,
Sobic.004G159200, Sobic.005G163600, Sobic.004G036800, Sobic.007G132700, Sobic.006G140100, Sobic.001G278100, Sobic.006G157800, Sobic.004G231900, Sobic.003G349300, Sobic.001G095700, Sobic.001G370500, Sobic.003G055500, Sobic.002G393400, Sobic.008G136900, Sobic.009G020700, Sobic.009G248200, Sobic.001G449900, Sobic.002G259800, Sobic.006G168900, Sobic.010G070500, Sobic.003G052500, Sobic.003G078300, Sobic.003G412200, Sobic.002G361800, Sobic.004G227500

Regulon: Sobic.001G106200 targets
